MapMan bin: Protein biosynthesis > ribosome biogenesis > large ribosomal subunit (LSU) > LSU proteome > component RPL14
Species: Zea mays
Database: MapMan bin assignment (PLAZA 5.0)
Identifier: 17.1.2.1.15
Parent bin: Protein biosynthesis > ribosome biogenesis > large ribosomal subunit (LSU) > LSU proteome

Genes assigned to this bin (4):
LOC100192835, Zm00001eb181600, LOC100192625, Zm00001eb320980
